Organism: Petunia axillaris
Source: MapMan bin assignment (PLAZA 5.0)

Genes assigned to this bin (28):
Peaxi162Scf00079g02330, Peaxi162Scf00280g00613, Peaxi162Scf00890g00022, Peaxi162Scf01132g00020, Peaxi162Scf00017g02018, Peaxi162Scf01132g00135, Peaxi162Scf01132g00013, Peaxi162Scf00166g00649, Peaxi162Scf00391g00529, Peaxi162Scf00584g00022, Peaxi162Scf00978g00425, Peaxi162Scf00535g00734, Peaxi162Scf00330g01110, Peaxi162Scf00183g00925, Peaxi162Scf00057g00214, Peaxi162Scf00658g00425, Peaxi162Scf00183g00092, Peaxi162Scf00017g02017, Peaxi162Scf00183g00919, Peaxi162Scf00079g02331, Peaxi162Scf00014g00025, Peaxi162Scf00009g00632, Peaxi162Scf00057g02121, Peaxi162Scf01132g00017, Peaxi162Scf00017g02019,
Peaxi162Scf00057g02124, Peaxi162Scf00149g00117, Peaxi162Scf00391g00528

MapMan bin: Protein modification > phosphorylation > TKL protein kinase superfamily > protein kinase (WAK/WAKL)
Identifier: 18.4.1.25
Parent bin: Protein modification > phosphorylation > TKL protein kinase superfamily
